Tricarboxylic acid cycle in Solimonas terrae

Class: Carbohydrate metabolism. Proteins placed by automatic annotation (unreviewed entries).

Sub-pathway: isocitrate from oxaloacetate
Step 1 of 2: citrate synthase (unknown stereospecificity) (EC 2.3.3.16); citrate (Si)-synthase (EC 2.3.3.1). Genes: G7Y85_17535 (A0A6M2BWL2)
  oxaloacetate + acetyl-CoA + H2O = citrate + CoA + H(+) [RHEA:16845]
Step 1 of 2: citrate synthase (unknown stereospecificity) (EC 2.3.3.16); citrate (Si)-synthase (EC 2.3.3.1); 2-methylcitrate synthase (EC 2.3.3.5). Genes: prpC (G7Y85_14715, A0A6M2BUH2)
  oxaloacetate + acetyl-CoA + H2O = citrate + CoA + H(+) [RHEA:16845]
  propanoyl-CoA + oxaloacetate + H2O = (2S,3S)-2-methylcitrate + CoA + H(+) [RHEA:23780]
Step 2 of 2: aconitate hydratase (EC 4.2.1.3); 2-methylisocitrate dehydratase (EC 4.2.1.99). Genes: acnA (G7Y85_16135, A0A6M2BUE1)
  citrate = D-threo-isocitrate [RHEA:10336]
  (2S,3R)-3-hydroxybutane-1,2,3-tricarboxylate = 2-methyl-cis-aconitate + H2O [RHEA:17941]

Sub-pathway: succinate from succinyl-CoA (ligase route)
Step 1 of 1: succinate--CoA ligase (ADP-forming) (EC 6.2.1.5); succinate--CoA ligase (GDP-forming) (EC 6.2.1.4). Genes: sucC (G7Y85_10795, A0A6M2BRZ4), sucD (G7Y85_10800, A0A6M2BTA7)
  succinate + ATP + CoA = succinyl-CoA + ADP + phosphate [RHEA:17661]
  GTP + succinate + CoA = succinyl-CoA + GDP + phosphate [RHEA:22120]

Sub-pathway: fumarate from succinate (eukaryal route)
Step 1 of 1: succinate dehydrogenase (EC 1.3.5.1). Genes: G7Y85_06635 (A0A6M2BP89)
  a quinone + succinate = fumarate + a quinol [RHEA:40523]

Sub-pathway: (S)-malate from fumarate
Step 1 of 1: fumarate hydratase (EC 4.2.1.2). Genes: fumC (G7Y85_16335, A0A6M2BVV3)
  (S)-malate = fumarate + H2O [RHEA:12460]

Not placed at a step:
Other members. Genes: sdhD (G7Y85_06630, A0A6M2BQD6)
